Type IVB secretion/DNA transfer system in Microterricola viridarii ERGS5 02

Genome GCF_001542775.1 (Actinomycetota); 1 of 7 orthologous groups present.

- DotG, Type IVB secretion/DNA transfer system protein DotG/IcmE, contains pentapeptide repeats (COG1357): AWU67_RS00550 (WP_067225495.1, 226 aa), AWU67_RS15640 (WP_067231205.1, 292 aa)
Not found in this genome: DotC (COG6034), DotD (COG6035), DotE (COG6036), DotF (COG6037), DotH (COG6038), DotN (COG6039)
